CTP biosynthesis via salvage pathway in Cochleicola gelatinilyticus

Class: Pyrimidine metabolism. Proteins placed by automatic annotation (unreviewed entries).

Sub-pathway: CTP from cytidine
Step 1 of 3: uridine/cytidine kinase (EC 2.7.1.48). Genes: ULVI_01200 (A0A167K7G9)
  uridine + ATP = UMP + ADP + H(+) [RHEA:16825]
  cytidine + ATP = CMP + ADP + H(+) [RHEA:24674]
